Riboflavin biosynthesis in Thermolongibacillus altinsuensis

Class: Cofactor biosynthesis. Proteins placed by automatic annotation (unreviewed entries).

Sub-pathway: 2-hydroxy-3-oxobutyl phosphate from D-ribulose 5-phosphate
Step 1 of 1: 3,4-dihydroxy-2-butanone-4-phosphate synthase (EC 4.1.99.12); GTP cyclohydrolase II (EC 3.5.4.25). Genes: ribBA (EDD69_10197, A0A4R1QK98)
  D-ribulose 5-phosphate = (2S)-2-hydroxy-3-oxobutyl phosphate + formate + H(+) [RHEA:18457]
  GTP + 4 H2O = 2,5-diamino-6-hydroxy-4-(5-phosphoribosylamino)-pyrimidine + formate + 2 phosphate + 3 H(+) [RHEA:23704]

Sub-pathway: 5-amino-6-(D-ribitylamino)uracil from GTP
Step 2 of 4: diaminohydroxyphosphoribosylaminopyrimidine deaminase (EC 3.5.4.26); 5-amino-6-(5-phosphoribosylamino)uracil reductase (EC 1.1.1.193). Genes: EDD69_10195 (A0A4R1QHP8)
  2,5-diamino-6-hydroxy-4-(5-phosphoribosylamino)-pyrimidine + H2O + H(+) = 5-amino-6-(5-phospho-D-ribosylamino)uracil + NH4(+) [RHEA:21868]
  5-amino-6-(5-phospho-D-ribitylamino)uracil + NADP(+) = 5-amino-6-(5-phospho-D-ribosylamino)uracil + NADPH + H(+) [RHEA:17845]

Sub-pathway: riboflavin from 2-hydroxy-3-oxobutyl phosphate and 5-amino-6-(D-ribitylamino)uracil
Step 1 of 2: 6,7-dimethyl-8-ribityllumazine synthase (EC 2.5.1.78). Genes: ribH (EDD69_10198, A0A4V2QAN3)
  (2S)-2-hydroxy-3-oxobutyl phosphate + 5-amino-6-(D-ribitylamino)uracil = 6,7-dimethyl-8-(1-D-ribityl)lumazine + phosphate + 2 H2O + H(+) [RHEA:26152]
